Riboflavin metabolism - Thauera aminoaromatica
KEGG pathway tmz00740
Organism: Thauera aminoaromatica (Prokaryotes > Bacteria > Betaproteobacteria > Thauera)
The steps and any description are KEGG's general ones. This genome's genes are matched to them by orthology.
Class: Metabolism > Metabolism of cofactors and vitamins

## Riboflavin biosynthesis, plants and bacteria, GTP => riboflavin/FMN/FAD (module M00125, partly present)
(1) GTP => 2,5-Diamino-6-(5-phospho-D-ribosylamino)pyrimidin-4(3H)-one. GTP + 4 H2O <=> Formate + 2,5-Diamino-6-(5-phospho-D-ribosylamino)pyrimidin-4(3H)-one + 2 Orthophosphate (R00425, EC 3.5.4.25). Catalysed by GTP cyclohydrolase II: Tmz1t_2460; 3,4-dihydroxy 2-butanone 4-phosphate synthase / GTP cyclohydrolase II: Tmz1t_3917.
(2) 2,5-Diamino-6-(5-phospho-D-ribosylamino)pyrimidin-4(3H)-one => 5-Amino-6-(5'-phosphoribosylamino)uracil. 2,5-Diamino-6-(5-phospho-D-ribosylamino)pyrimidin-4(3H)-one + H2O <=> 5-Amino-6-(5'-phosphoribosylamino)uracil + Ammonia (R03459, EC 3.5.4.26). Catalysed by diaminohydroxyphosphoribosylaminopyrimidine deaminase / 5-amino-6-(5-phosphoribosylamino)uracil reductase: Tmz1t_1549, Tmz1t_2459.
(3) 5-Amino-6-(5'-phosphoribosylamino)uracil => 5-Amino-6-(5'-phospho-D-ribitylamino)uracil. 5-Amino-6-(5'-phospho-D-ribitylamino)uracil + NADP+ <=> 5-Amino-6-(5'-phosphoribosylamino)uracil + NADPH + H+ (R03458, EC 1.1.1.193). Catalysed by diaminohydroxyphosphoribosylaminopyrimidine deaminase / 5-amino-6-(5-phosphoribosylamino)uracil reductase: Tmz1t_1549, Tmz1t_2459.
(4) 5-Amino-6-(5'-phospho-D-ribitylamino)uracil => 5-Amino-6-(1-D-ribitylamino)uracil. Reaction R07280. No gene is listed for this step.
(5) New starting compound: D-Ribulose 5-phosphate => L-3,4-Dihydroxybutan-2-one 4-phosphate. D-Ribulose 5-phosphate <=> L-3,4-Dihydroxybutan-2-one 4-phosphate + Formate (R07281, EC 4.1.99.12). Catalysed by 3,4-dihydroxy 2-butanone 4-phosphate synthase / GTP cyclohydrolase II: Tmz1t_3917.
(6) 5-Amino-6-(1-D-ribitylamino)uracil + L-3,4-Dihydroxybutan-2-one 4-phosphate => 6,7-Dimethyl-8-(D-ribityl)lumazine. 5-Amino-6-(1-D-ribitylamino)uracil + L-3,4-Dihydroxybutan-2-one 4-phosphate <=> 6,7-Dimethyl-8-(D-ribityl)lumazine + 2 H2O + Orthophosphate (R04457, EC 2.5.1.78). Catalysed by 6,7-dimethyl-8-ribityllumazine synthase: Tmz1t_3918.
(7) 6,7-Dimethyl-8-(D-ribityl)lumazine => Riboflavin. 2 6,7-Dimethyl-8-(D-ribityl)lumazine <=> Riboflavin + 5-Amino-6-(1-D-ribitylamino)uracil (R00066, EC 2.5.1.9). Catalysed by riboflavin synthase: Tmz1t_3916.
(8) Riboflavin => FMN. ATP + Riboflavin <=> ADP + FMN (R00549, EC 2.7.1.26). Catalysed by riboflavin kinase / FMN adenylyltransferase: Tmz1t_1782.
(9) FMN => FAD. ATP + FMN <=> Diphosphate + FAD (R00161, EC 2.7.7.2). Catalysed by riboflavin kinase / FMN adenylyltransferase: Tmz1t_1782.

## Further reactions
Reduced FMN => Dimethylbenzimidazole. Reduced FMN + Oxygen <=> Dimethylbenzimidazole + D-Erythrose 4-phosphate + H2O (R09083, EC 1.13.11.79). Catalysed by 5,6-dimethylbenzimidazole synthase: Tmz1t_1140.
Dimethylallyl phosphate + Reduced FMN => Prenylated FMNH2. Dimethylallyl phosphate + Reduced FMN <=> Prenylated FMNH2 + Orthophosphate (R11225, EC 2.5.1.129). Catalysed by flavin prenyltransferase: Tmz1t_0445.
Dimethylallyl diphosphate => Dimethylallyl phosphate. Dimethylallyl diphosphate + H2O <=> Dimethylallyl phosphate + Orthophosphate (R12896, EC 3.6.1.-). Catalysed by ADP-ribose diphosphatase: Tmz1t_1757.
